# MAPK signaling pathway - fly - Lucilia cuprina (Australian sheep blowfly)
KEGG pathway lcq04013
Organism: Lucilia cuprina (Australian sheep blowfly) (Eukaryotes > Animals > Insects > Diptera)
Derived from the reference map by orthology, which does not show that the pathway is active here.
Only part of this genome's gene assignments is listed here.
Class: Environmental Information Processing > Signal transduction

[Interactions and regulation (reference wiring, genes placed by orthology)]
  fs(1)M3 activates 111689142 [TRK].
  111689142 [TRK] activates 111681926 [TOR].
  111681926 [TOR] activates Shc, dos and csw.
  Shc activates Sos.
  Sos activates Ras85D.
  Ras85D activates 111691044 [BRAF].
  111691044 [BRAF] binds 14-3-3zeta.
  111691044 [BRAF] phosphorylates Dsor1.
  Dsor1 phosphorylates rl.
  rl inhibits cic, gro and aop by phosphorylation.
  rl phosphorylates 111690754 [ETS1].
  111690754 [ETS1] induces expression of pros and 111677488 [PHYL].
  111677488 [PHYL] binds sina and ttk.
  ttk represses expression of 111684005 [LZ].
  111684005 [LZ] induces expression of pros.
  sina binds 111676723 [TBL1].
  sina activates eff.
  eff inhibits ttk by ubiquitination.
  gro represses expression of tll and hkb.
  cic represses expression of tll and hkb.
  aop represses expression of pros, 111684005 [LZ] and 111677488 [PHYL].
  csw activates drk and dos.
  drk activates dos and Sos.
  fs(1)N activates 111689142 [TRK].
  tsl activates 111689142 [TRK].
  vn activates Egfr.
  Egfr activates Shc and dos.
  111686410 [SPI] activates Egfr.
  111689522 [GRK] activates Egfr.
  kek1 inhibits Egfr.
  vap inhibits Ras85D.
  111683770 [KRN] activates Egfr.
  boss inhibits sev.
  sev activates drk, dos and csw.
  sty inhibits drk.
  sty activates RasGAP1.
  RasGAP1 inhibits Ras85D.
  mts dephosphorylates ksr and 111691044 [BRAF].
  ksr binds 14-3-3zeta.
  cnk activates 111691044 [BRAF].
  cnk binds ave.
  PTP-ER inhibits rl by dephosphorylation.
  msk activates rl.
  edl inhibits 111690754 [ETS1] and aop.
  emb inhibits aop.
  Src64B phosphorylates Dok.
  Dok activates Shark.
  Shark acts indirectly on 111686932 [TNIK].
  111686932 [TNIK] phosphorylates slpr and 111684006 [MAP3K7]/124418809 [MAP3K7]/124419124 [MAP3K7].
  111686932 [TNIK] binds Traf6.
  Traf6 binds 111684006 [MAP3K7]/124418809 [MAP3K7]/124419124 [MAP3K7].
  111684006 [MAP3K7]/124418809 [MAP3K7]/124419124 [MAP3K7] phosphorylates hep and Mkk4.
  Mkk4 phosphorylates bsk/111677462 [JNK]/111677464 [JNK].
  bsk/111677462 [JNK]/111677464 [JNK] phosphorylates Jra.
  bsk/111677462 [JNK]/111677464 [JNK] inhibits aop by phosphorylation.
  aop represses expression of dpp, chic, puc and hid.
  puc inhibits bsk/111677462 [JNK]/111677464 [JNK] by dephosphorylation.
  Jra binds kay.
  hep phosphorylates bsk/111677462 [JNK]/111677464 [JNK].
  slpr phosphorylates hep.
  Btk29A phosphorylates Dok.
  peb inhibits the complex of Jra + kay.
  The complex of Jra + kay induces expression of dpp, chic, puc and hid.
  raw inhibits the complex of Jra + kay.
  egr activates wgn.
  wgn activates Traf6.
  Mtl group (Mtl, RhoL, Rac2, Rac1, 124419828 [RAC1]) activates 111686932 [TNIK] and slpr.
  alph inhibits slpr and 111684006 [MAP3K7]/124418809 [MAP3K7]/124419124 [MAP3K7] by dephosphorylation.
  Cka binds bsk/111677462 [JNK]/111677464 [JNK], hep, Jra and kay.
  CYLD activates Traf6.
  111676934 [MAP3K7IP2] binds Traf6 and 111684006 [MAP3K7]/124418809 [MAP3K7]/124419124 [MAP3K7].
  Mekk1 phosphorylates lic.
  lic phosphorylates p38a/p38b.
  p38a/p38b acts indirectly on 111689522 [GRK].
  p38a/p38b phosphorylates Mef2.
  p38a/p38b indirectly induces expression of bi.
  Mef2 induces expression of Sod2.
  Ask1 phosphorylates lic.
  111684006 [MAP3K7]/124418809 [MAP3K7]/124419124 [MAP3K7] phosphorylates lic.
  slpr phosphorylates lic.
  dpp activates tkv.
  tkv acts indirectly on p38a/p38b.

[Genes]
  111689522: protein gruken [K02447]
  111690754: C-ets-1 [K02678]
  Sos (111679121): son of sevenless [K03099]
  Traf6 (111674929): TNF receptor-associated factor 6 [K03175; EC 2.3.2.27]
  aop (111687181): ETS translocation variant 6/7 [K03211]
  vap (111688957): Ras GTPase-activating protein 1 [K04352]
  Egfr (111687210): epidermal growth factor receptor isoform X1 [K04361; EC 2.7.10.1]
  drk (111677404): growth factor receptor-bound protein 2 [K04364]
  111691044: raf homolog serine/threonine-protein kinase Raf [K04365; EC 2.7.11.1]
  Dsor1 (111685490): dual specificity mitogen-activated protein kinase kinase dSOR1 isoform X1 [K04368; EC 2.7.12.2]
  rl (111675135): mitogen-activated protein kinase ERK-A [K04371; EC 2.7.11.24]
  mts (111680733): serine/threonine-protein phosphatase PP2A [K04382; EC 3.1.3.16]
  Mtl (111681976): ras-related C3 botulinum toxin substrate 1 isoform X1 [K04392]
  RhoL (111683580): ras-like GTP-binding protein RhoL isoform X1 [K04392]
  Rac2 (111684828): ras-related protein Rac2 [K04392]
  Rac1 (111685708): ras-related protein Rac1 [K04392]
  124419828: ras-like GTP-binding protein RhoL [K04392]
  111676934: TAK1-binding protein 2 [K04404]
  slpr (111674966): mitogen-activated protein kinase kinase kinase isoform X3 [K04417; EC 2.7.11.25]
  Ask1 (111682647): mitogen-activated protein kinase kinase kinase 15 isoform X1 [K04426; EC 2.7.11.25]
  111684006: mitogen-activated protein kinase kinase kinase 7-like [K04427; EC 2.7.11.25]
  124418809: serine/threonine-protein kinase STY17-like [K04427; EC 2.7.11.25]
  124419124: mitogen-activated protein kinase kinase kinase 7-like isoform X1 [K04427; EC 2.7.11.25]
  Mekk1 (111681513): mitogen-activated protein kinase kinase kinase 4 isoform X2 [K04428; EC 2.7.11.25]
  Mkk4 (111674490): dual specificity mitogen-activated protein kinase kinase 4 [K04430; EC 2.7.12.2]
  hep (111679763): dual specificity mitogen-activated protein kinase kinase hemipterous [K04431; EC 2.7.12.2]
  lic (111681275): dual specificity mitogen-activated protein kinase kinase 3 [K04432; EC 2.7.12.2]
  111677462: stress-activated protein kinase JNK-like [K04440; EC 2.7.11.24]
  111677464: stress-activated protein kinase JNK-like [K04440; EC 2.7.11.24]
  bsk (111687549): stress-activated protein kinase JNK isoform X1 [K04440; EC 2.7.11.24]
  p38a (111678248): mitogen-activated protein kinase p38a [K04441; EC 2.7.11.24]
  p38b (111686445): mitogen-activated protein kinase p38b [K04441; EC 2.7.11.24]
  Jra (111688738): transcription factor AP-1 [K04448]
  alph (111690542): protein phosphatase 1B [K04461; EC 3.1.3.16]
  gro (111674489): groucho [K04497]
  sina (111681423): E3 ubiquitin-protein ligase sina [K04506; EC 2.3.2.27]
  111676723: transducin (beta)-like 1 [K04508]
  Sod2 (111688932): superoxide dismutase [Mn], mitochondrial [K04564; EC 1.15.1.1]
  boss (111689963): bride of sevenless protein [K04623]
  dpp (111679334): bone morphogenetic protein 4 [K04662]
  sev (111681200): LOW QUALITY PROTEIN: protein sevenless [K05088; EC 2.7.10.1]
  Src64B (111677239): tyrosine-protein kinase Src64B [K05704; EC 2.7.10.2]
  chic (111679664): profilin [K05759]
  Shc (111682809): SHC-transforming protein 1 [K06279]
  eff (111687512): ubiquitin-conjugating enzyme E2-17 kDa [K06689; EC 2.3.2.23]
  csw (111685385): tyrosine-protein phosphatase corkscrew isoform X1 [K07293; EC 3.1.3.48]
  Btk29A (111682599): tyrosine-protein kinase Btk29A isoform X1 [K07364; EC 2.7.10.2]
  Ras85D (111690223): ras-like protein 1 [K07827]
  tll (111679883): nuclear receptor subfamily 2 group E member 1 [K08545]
  CYLD (111675145): ubiquitin carboxyl-terminal hydrolase CYLD isoform X1 [K08601; EC 3.4.19.12]
  111686932: misshapen-like kinase 1 isoform X1 [K08840; EC 2.7.11.1]
  kay (111676122): fos-like antigen, invertebrate [K09031]
  ttk (111687900): tramtrack [K09237]
  Mef2 (111682145): MADS-box transcription enhancer factor 2A [K09260]
  bi (111691046): T-box protein 2 [K10176]
  tsl (111686016): torso-like protein [K12377]
  111681926: tyrosine-protein kinase receptor torso [K12378; EC 2.7.10.1]
  hkb (111675484): huckebein [K12379]
  RasGAP1 (111685536): Ras GTPase-activating protein 3 [K12380]
  Duox (111691057): dual oxidase [K13411; EC 1.6.3.1, 1.11.1.-]
  tkv (111684178): bone morphogenetic protein receptor type-1B isoform X1 [K13578; EC 2.7.11.30]
  emb (111691013): exportin-1 [K14290]
  14-3-3zeta (111678180): 14-3-3 protein zeta isoform X1 [K16197]
  egr (111683729): protein eiger isoform X2 [K16678]
  wgn (111675834): tumor necrosis factor receptor superfamily member wengen [K16679]
  vn (111690704): CAR1 transcription factor isoform X1 [K16690]
  111683770: protein spitz [K16691]
  sty (111690702): protein sprouty homolog 2 [K17383]
  Shark (111681507): tyrosine-protein kinase Shark [K17512; EC 2.7.10.2]
  cnk (111675892): connector enhancer of kinase suppressor of Ras 2 [K17536]
  Cka (111680535): striatin 1/3/4 [K17608]
  ksr (111680169): kinase suppressor of Ras 2 [K18529; EC 2.7.11.1]
  hid (111687547): cell death protein hid [K20016]
  peb (111679103): ras-responsive element-binding protein 1 [K20210]
  pros (111684952): prospero homeobox 1 [K20211]
  111684005: RUNX transcription factor Lozenge [K20214]
  puc (111676066): dual specificity protein phosphatase 10 [K20216; EC 3.1.3.16, 3.1.3.48]
  PTP-ER (111687132): uncharacterized protein LOC111687132 [K20220; EC 3.1.3.48]
  msk (111678519): importin-7 [K20223]
  cic (111680198): capicua transcriptional repressor [K20225]
  111689142: protein trunk [K20226]
  fs(1)M3 (111677697): female sterile (1) M3, polehole [K20227]
  fs(1)N (111691056): female sterile (1) Nasrat [K20228]
  111686410: protein spitz [K20229]
  kek1 (111677656): kekkon-1 [K20230]
  dos (111684265): protein daughter of sevenless [K20231]
  edl (111687051): ETS-domain lacking [K20232]
  111677488: phyllopod [K20233]
  Dok (111688253): docking protein 2 [K20234]
  raw (111676490): raw [K20235]
  ave (111688172): sterile alpha motif domain-containing protein 10/12 [K28209]
